A KEGG organism pathway
Organism: Larus michahellis (yellow-legged gull) (Eukaryotes > Animals > Birds > other Neoaves)
Projected from a reference pathway through KEGG orthologs, so not all of it need apply to this organism.
Only part of this genome's gene assignments is listed here.

Interactions and regulation (reference wiring, genes placed by orthology):
Key: -> activation, -| inhibition, => induced expression, =| repressed expression, --- binding, -+- dissociation, ..> indirect effect, -/- lost interaction, ... state change.
Ultra-long-chain omega-hydroxy fatty acid --- DSG2/141738410 [DSG4]

Genes:
SPTLC1 (141736233): serine palmitoyltransferase [K00654; EC 2.3.1.50]
SPTLC3 (141739994): serine palmitoyltransferase [K00654; EC 2.3.1.50]
SPTLC2 (141742636): serine palmitoyltransferase [K00654; EC 2.3.1.50]
UGCG (141736116): ceramide glucosyltransferase [K00720; EC 2.4.1.80]
141734527: lysosomal acid glucosylceramidase-like isoform X1 [K01201; EC 3.2.1.45]
FURIN (141748349): (RefSeq) furin [K01349; EC 3.4.21.75]
CAPN1 (141735385): calpain-1 [K01367; EC 3.4.22.52]
CAPN11 (141740693): calpain-1 [K01367; EC 3.4.22.52]
HAL (141739029): histidine ammonia-lyase [K01745; EC 4.3.1.3]
PPP2R2A (141733320): serine/threonine-protein phosphatase 2A regulatory subunit B [K04354]
PPP2R2C (141743428): serine/threonine-protein phosphatase 2A regulatory subunit B [K04354]
PPP2R2D (141744359): serine/threonine-protein phosphatase 2A regulatory subunit B [K04354]
PPP2R2B (141749854): serine/threonine-protein phosphatase 2A regulatory subunit B [K04354]
PPP2CB (141743728): (RefSeq) serine/threonine-protein phosphatase 2A catalytic subunit beta isoform isoform X1 [K04382; EC 3.1.3.16]
PPP2CA (141749679): (RefSeq) serine/threonine-protein phosphatase 2A catalytic subunit alpha isoform [K04382; EC 3.1.3.16]
KDSR (141739244): 3-dehydrosphinganine reductase [K04708; EC 1.1.1.102]
141750166: transglutaminase 3 [K05620; EC 2.3.2.13]
ABCA12 (141746651): ATP-binding cassette, subfamily A (ABC1), member 12 [K05646]
CLDN19 (141732152): claudin [K06087]
141732153: claudin [K06087]
CLDN25 (141732239): claudin [K06087]
141737868: claudin [K06087]
141737869: claudin [K06087]
CLDN14 (141737873): claudin [K06087]
CLDN34 (141737896): claudin [K06087]
CLDN10 (141737925): claudin [K06087]
CLDN12 (141738749): claudin [K06087]
CLDN20 (141740927): claudin [K06087]
141743644: claudin [K06087]
141743646: claudin [K06087]
CLDN23 (141743933): claudin [K06087]
141744543: claudin [K06087]
CLDN18 (141745068): claudin [K06087]
CLDN11 (141745159): claudin [K06087]
CLDN1 (141745221): claudin [K06087]
CLDN16 (141745325): claudin [K06087]
141746349: claudin [K06087]
141746373: claudin [K06087]
141746516: claudin [K06087]
CLDN2 (141748440): claudin [K06087]
CLDN5 (141750826): claudin [K06087]
OCLN (141734190): occludin [K06088]
COL4A2 (141732501): collagen type IV alpha [K06237]
COL4A1 (141732516): collagen type IV alpha [K06237]
COL4A4 (141744872): collagen type IV alpha [K06237]
COL4A3 (141744873): collagen type IV alpha [K06237]
COL4A6 (141748228): collagen type IV alpha [K06237]
COL4A5 (141748229): collagen type IV alpha [K06237]
LAMA3 (141739487): laminin, alpha 3/5 [K06240]
LAMA5 (141750199): laminin, alpha 3/5 [K06240]
LAMB3 (141733820): laminin, beta 3 [K06244]
LAMC2 (141747991): laminin, gamma 2 [K06246]
ITGA6 (141746167): integrin alpha 6 [K06485]
ITGB4 (141751206): integrin beta 4 [K06525]
DSG2 (141739507): desmoglein 2 [K07597]
141738410: desmoglein 4 [K07599]
COL17A1 (141745446): collagen type XVII alpha [K07603]
141732862: keratin, type I cytoskeletal 14 [K07604]
PRSS8 (141735269): prostasin [K08664; EC 3.4.21.-]
ST14 (141732460): suppressor of tumorigenicity protein 14 [K08670; EC 3.4.21.109]
EPHX2 (141741454): soluble epoxide hydrolase / lipid-phosphate phosphatase [K08726; EC 3.3.2.10, 3.1.3.76]
SLC27A1 (141734889): solute carrier family 27 (fatty acid transporter), member 1/4 [K08745; EC 6.2.1.-]
SLC27A4 (141751801): solute carrier family 27 (fatty acid transporter), member 1/4 [K08745; EC 6.2.1.-]
JUP (141732772): junction plakoglobin [K10056]
ELOVL4 (141741202): elongation of very long chain fatty acids protein 4 [K10249; EC 2.3.1.199]
141744151: elongation of very long chain fatty acids protein 4 [K10249; EC 2.3.1.199]
DSP (141739195): desmoplakin [K10381]
DST (141741257): dystonin [K10382]
EVPL (141751140): envoplakin [K10383]
PPL (141747657): periplakin [K10386]
PLEC (141738378): plectin [K10388]
PPP2R3C (141742564): serine/threonine-protein phosphatase 2A regulatory subunit B'' [K11583]
PPP2R3A (141744991): serine/threonine-protein phosphatase 2A regulatory subunit B'' [K11583]
PPP2R3B (141751283): serine/threonine-protein phosphatase 2A regulatory subunit B'' [K11583]
PPP2R5D (141740301): serine/threonine-protein phosphatase 2A regulatory subunit B' [K11584]
PPP2R5A (141740584): serine/threonine-protein phosphatase 2A regulatory subunit B' [K11584]
PPP2R5E (141742158): serine/threonine-protein phosphatase 2A regulatory subunit B' [K11584]
PPP2R5C (141742223): serine/threonine-protein phosphatase 2A regulatory subunit B' [K11584]
PKP2 (141741834): plakophilin 2 [K12642]
ABHD5 (141738935): abhydrolase domain-containing protein 5 [K13699; EC 2.3.1.51]
COL7A1 (141749495): collagen type VII alpha [K16628]
GBA2 (141735902): non-lysosomal glucosylceramidase [K17108; EC 3.2.1.45]
S100A10 (141734689): protein S100-A10 [K17274]
141734546: protein S100-A9 [K21128]
S100A13 (141734487): protein S100-A11/13 [K23765]
S100A11 (141734741): protein S100-A11/13 [K23765]
S100A16 (141734558): protein S100-A16 [K23768]
CERS3 (141748280): very-long-chain ceramide synthase / ultra-long-chain ceramide synthase [K24622; EC 2.3.1.297, 2.3.1.298]
KAZN (141751892): kazrin [K28344]
PKP3 (141741665): plakophilin 3 [K28841]

The pathway described above: Cornified envelope formation - Larus michahellis (yellow-legged gull)
KEGG pathway lmic04382
Class: Organismal Systems > Development and regeneration
